Translation factors in Dermatophilus congolensis NCTC13039

Genome GCF_900187045.1 (Actinomycetota); 11 of 21 orthologous groups present.

- TufA, Translation elongation factor EF-Tu, a GTPase (COG0050): CKV89_RS09980 (WP_028326551.1, 397 aa)
- Pth, Peptidyl-tRNA hydrolase (COG0193; EC 3.1.1.29): CKV89_RS10630 (WP_028326649.1, 197 aa)
  an N-acyl-L-alpha-aminoacyl-tRNA + H2O = an N-acyl-L-amino acid + a tRNA + H(+)
- PrfA, Protein chain release factor RF1 (COG0216): CKV89_RS04575 (WP_034400939.1, 363 aa)
- Efp, Translation elongation factor P (EF-P)/translation initiation factor 5A (eIF-5A) (COG0231): CKV89_RS06035 (WP_028327977.1, 186 aa)
- Tsf, Translation elongation factor EF-Ts (COG0264): CKV89_RS05300 (WP_028326985.1, 275 aa)
- InfC, Translation initiation factor IF-3 (COG0290): CKV89_RS05770 (WP_084440948.1, 213 aa)
- InfA, Translation initiation factor IF-1 (COG0361): CKV89_RS09855 (WP_028326527.1, 73 aa)
- FusA, Translation elongation factor EF-G, a GTPase (COG0480): CKV89_RS09985 (WP_028326552.1, 704 aa)
- InfB, Translation initiation factor IF-2, a GTPase (COG0532): CKV89_RS05490 (WP_095068489.1, 992 aa)
- PrfB, Protein chain release factor PrfB (COG1186): CKV89_RS06440 (WP_028327912.1, 368 aa), CKV89_RS07100 (WP_197697039.1, 144 aa)
- SelB, Selenocysteine-specific translation elongation factor SelB (COG3276): CKV89_RS00815 (WP_028327413.1, 600 aa)
Not found in this genome: SUI1 (COG0023), SUI2 (COG1093), GCD2 (COG1184), eRF1 (COG1503), GCD7 (COG1601), TIF6 (COG1976), EFB1 (COG2092), PrfC (COG4108), TEF1 (COG5256), GCD11 (COG5257)
